Organism: Brassica rapa
Source: MapMan bin assignment (PLAZA 5.0)

Component (1):
BraA04t17079Z

Scaffolding component (1):
BraA05t23013Z

MapMan bin: DNA damage response > nucleotide excision repair (NER) > XPF-ERCC1 DNA repair endonuclease complex
Identifier: 14.6.4
Parent bin: DNA damage response > nucleotide excision repair (NER)
Child terms with annotated genes: DNA damage response > nucleotide excision repair (NER) > XPF-ERCC1 DNA repair endonuclease complex > endonuclease component XPF (1); DNA damage response > nucleotide excision repair (NER) > XPF-ERCC1 DNA repair endonuclease complex > scaffolding component ERCC1 (1)
